Archaella in Ferroglobus placidus DSM 10642

Genome GCF_000025505.1 (Euryarchaeota); 11 of 14 orthologous groups present.

- ArlA, Archaellin (archaeal flagellin) ArlA/FlaB (COG1681): FERP_RS07245 (WP_012965950.1, 227 aa)
- ArlJ, Archaellum membrane component ArlJ/FlaJ (COG1955): FERP_RS01285 (WP_012964782.1, 633 aa), FERP_RS02880 (WP_012965094.1, 635 aa), FERP_RS07125 (WP_012965926.1, 640 aa), FERP_RS07280 (WP_012965957.1, 555 aa), FERP_RS07645 (WP_012966025.1, 634 aa)
- ArlH, Archaellum ATP-binding component ArlH/FlaH (COG2874): FERP_RS07270 (WP_012965955.1, 231 aa)
- ArlD, Archaellum component ArlD/ArlE/FlaD/FlaE (COG3351): FERP_RS07255 (WP_012965952.1, 277 aa)
- ArlC, Archaellum component ArlC/FlaC (COG3352): FERP_RS07250 (WP_012965951.1, 161 aa)
- ArlF, Archaellum component ArlF, ArlF/FlaF/FlaG flagellin family (COG3353): FERP_RS07260 (WP_012965953.1, 144 aa)
- ArlG, Archaellum component ArlG, ArlG/FlaF/FlaG flagellin family (COG3354): FERP_RS07265 (WP_012965954.1, 145 aa)
- AbfR1, Transcriptional regulator of archaellar biosynthesis/biofilm formation AfbR (COG3355): FERP_RS00765 (WP_012964688.1, 123 aa), FERP_RS00805 (WP_012964696.1, 126 aa)
- ArnR, Transcriptional regulator of archaellar expression ArnR (COG4742): FERP_RS00905 (WP_012964714.1, 83 aa), FERP_RS01000 (WP_169302188.1, 244 aa), FERP_RS07850 (WP_012966063.1, 253 aa), FERP_RS12970 (WP_012965442.1, 216 aa), FERP_RS13480 (WP_012966072.1, 92 aa)
- CheF, Archaeal chemotaxis protein CheF (COG2469): FERP_RS05370 (WP_012965580.1, 269 aa)
- EarA, Transcriptional regulator of archaellar operon (COG3373): FERP_RS07285 (WP_012965958.1, 110 aa)
Not found in this genome: ArlK (COG6082), ArlX (COG6090), TbsP (COG6084)
